A KEGG organism pathway
Organism: Janthinobacterium sp. HH102 (Prokaryotes > Bacteria > Betaproteobacteria > Janthinobacterium)
Projected from a reference pathway through KEGG orthologs, so not all of it need apply to this organism.

Reaction sequence 1
Step 1: D-Glucose 1-phosphate => dTDP-glucose. dTTP + D-Glucose 1-phosphate <=> Diphosphate + dTDP-glucose (R02328, EC 2.7.7.24). Catalysed by glucose-1-phosphate thymidylyltransferase: rfbA (JAB4_054850).
Step 2: dTDP-glucose => dTDP-4-oxo-6-deoxy-D-glucose. dTDP-glucose <=> dTDP-4-oxo-6-deoxy-D-glucose + H2O (R06513, EC 4.2.1.46). Catalysed by dTDP-glucose 4,6-dehydratase: rfbB (JAB4_054860).
Step 3: dTDP-4-oxo-6-deoxy-D-glucose <=> dTDP-4-dehydro-beta-L-rhamnose (R06514, EC 5.1.3.13). Catalysed by dTDP-4-dehydrorhamnose 3,5-epimerase: rmlC (JAB4_054840).
Step 4: dTDP-4-dehydro-beta-L-rhamnose => dTDP-L-rhamnose. dTDP-L-rhamnose + NADP+ <=> dTDP-4-dehydro-beta-L-rhamnose + NADPH + H+ (R02777, EC 1.1.1.133). Catalysed by dTDP-4-dehydrorhamnose reductase: rmlD (JAB4_054830).

Compounds on the reference map, across all species
D-Glucose 1-phosphate; dTDP-4-dehydro-beta-L-rhamnose; dTDP-glucose; dTDP-6-deoxy-beta-L-talose; dTDP-L-rhamnose; dTDP-4-amino-4,6-dideoxy-D-glucose; dTDP-D-glucuronate; dTDP-3,4-dioxo-2,6-dideoxy-D-glucose; dTDP-D-fucose; dTDP-4-dimethylamino-4,6-dideoxy-5-C-methyl-D-allose; dTDP-4-oxo-5-C-methyl-L-rhamnose; dTDP-4-amino-4,6-dideoxy-5-C-methyl-D-allose; dTDP-4-oxo-6-deoxy-D-glucose; dTDP-3-oxo-6-deoxy-D-glucose; dTDP-3-oxo-4,6-dideoxy-D-glucose; dTDP-3-amino-3,4,6-trideoxy-D-glucose; dTDP-D-desosamine; dTDP-6-deoxy-D-allose; dTDP-3-methyl-4-oxo-2,6-dideoxy-L-allose; dTDP-L-mycarose; Maltol; dTDP-L-megosamine; dTDP-L-olivose; dTDP-L-oleandrose; dTDP-4-oxo-2,6-dideoxy-D-glucose; dTDP-3-amino-3,6-dideoxy-D-glucose; dTDP-4-oxo-6-deoxy-D-allose; dTDP-4-oxo-2,6-dideoxy-L-mannose; dTDP-4-oxo-2,6-dideoxy-D-allose; dTDP-D-mycaminose; dTDP-3-amino-2,3,6-trideoxy-4-keto-D-glucose; dTDP-5-dimethyl-L-lyxose; dTDP-3-oxo-2,6-dideoxy-D-glucose; dTDP-2,6-dideoxy-D-kanosamine; dTDP-D-angolosamine; dTDP-4-oxo-2,3,6-trideoxy-D-glucose; dTDP-4-amino-2,3,4,6-tetradeoxy-D-glucose; dTDP-D-forosamine; dTDP-3-methyl-4-oxo-2,6-dideoxy-D-glucose; dTDP-3-amino-3,6-dideoxy-alpha-D-galactopyranose; dTDP-3-dimethylamino-3,6-dideoxy-alpha-D-galactopyranose; dTDP-3-dehydro-6-deoxy-alpha-D-galactopyranose; dTDP-3-acetamido-3,6-dideoxy-alpha-D-galactopyranose; dTDP-alpha-D-fucofuranose; dTDP-3-O-methyl-4-oxo-2,6-dideoxy-L-mannose; dTDP-3-N,N-dimethylamino-2,3,6-trideoxy-4-keto-D-glucose; dTDP-3-N,N-dimethylamino-4-oxo-2,3,6-trideoxy-L-allose; dTDP-4-hydroxyamino-4,6-dideoxy-alpha-D-glucose; dTDP-4-deoxy-4-thio-alpha-D-digitoxose; dTDP-3-O-methyl-beta-L-rhamnose; dTDP-4-oxo-alpha-D-xylose; dTDP-4-oxo-2-deoxy-alpha-D-pentos-2-ene; dTDP-4-oxo-2-deoxy-beta-L-xylose; dTDP-4-amino-2,4-dideoxy-beta-L-xylose; dTDP-4-methylamino-2,4-dideoxy-beta-L-xylose; dTDP-4-ethylamino-3-O-methyl-2,4-dideoxy-L-threo-pentopyranose; dTDP-3-methyl-4-oxo-alpha-D-ribopyranose; dTDP-madurosamine

The pathway described above: Polyketide sugar unit biosynthesis - Janthinobacterium sp. HH102
KEGG pathway jah00523
Class: Metabolism > Metabolism of terpenoids and polyketides

Modules complete in this genome
  dTDP-L-Rha biosynthesis, Glc-1P => dTDP-L-Rha (M00793)

Related pathways
  Novobiocin biosynthesis; Staurosporine biosynthesis; Amino sugar and nucleotide sugar metabolism; Streptomycin biosynthesis
